Organism: Actinoplanes awajinensis subsp. mycoplanecinus. Proteins placed by automatic annotation (unreviewed entries).

Sub-pathway: XMP from IMP
Step 1 of 1: IMP dehydrogenase (EC 1.1.1.205). Genes: guaB (ADL15_12100, A0A0X3UVN4)
  IMP + NAD(+) + H2O = XMP + NADH + H(+) [RHEA:11708]

Pathway: XMP biosynthesis via de novo pathway (purine metabolism) in Actinoplanes awajinensis subsp. mycoplanecinus.
